Flagellar assembly - Berryella intestinalis
KEGG pathway cbac02040
Organism: Berryella intestinalis (Prokaryotes > Bacteria > Actinomycetota > Berryella)
The steps and any description are KEGG's general ones. This genome's genes are matched to them by orthology.
Only part of this genome's gene assignments is listed here.
Class: Cellular Processes > Cell motility

Genes
* JI75_06680: RNA polymerase primary sigma factor [K03086]
